One subsystem of EMBL GEMs Novosphingobium naphthalenivorans NBRC 102051, a genome-scale metabolic model of Novosphingobium naphthalenivorans NBRC 102051: 3 reactions and 5 genes.
The model file names no subsystems; reactions are grouped by the subsystem or pathway that their identifiers have in BiGG, VMH, KEGG or MetaCyc, so a group may be only a fragment of its pathway.

- 2 Reduced glutathione + Hydrogen peroxide => Oxidized glutathione + 2 H2O in the cytosol. Glutathione peridoxase (EC 1.11.1.9), encoded by WP_067733404.1 or WP_067734288.1.
- Reduced glutathione + H2O => Cys-Gly + L-Glutamate in the cytosol. Glutathione hydralase (periplasmic) (EC 3.4.19, 3.4.19.13), encoded by WP_067733005.1.
- ATP + 2 H2O + 5-Oxoproline => ADP + L-Glutamate + H+ + Phosphate in the cytosol. 5-Oxoproline amidohydrolase (ATP-hydrolysing) (ir) (EC 3.5.2.9), encoded by WP_067733487.1 or WP_067733582.1.

Genes: WP_067733404.1, WP_067734288.1, WP_067733005.1, WP_067733487.1, WP_067733582.1

Subsystem: Glutathione metabolism